Streptomyces sp. RLB3-6

Carbohydrate-active enzymes of this genome, by CAZy family (locus or protein name [GenBank protein]).
Taxonomy ID: 2594457
Lineage: cellular organisms; Bacteria; Bacillati; Actinomycetota; Actinomycetes; Kitasatosporales; Streptomycetaceae; Streptomyces; unclassified Streptomyces
Glycoside Hydrolases (GH) in 214 proteins; GlycosylTransferases (GT) in 76 proteins; Polysaccharide Lyases (PL) in 15 proteins; Carbohydrate Esterases (CE) in 19 proteins; Auxiliary Activitys (AA) in 2 proteins; Carbohydrate-Binding Modules (CBM) in 97 proteins

GH1 (3): FNV61_20230 [QDN93988.1]; FNV61_22070 [QDN87945.1]; FNV61_47995 [QDN92228.1]
GH2 (6): FNV61_08855 [QDN85702.1]; FNV61_39865 [QDN90931.1]; FNV61_44515 [QDN91633.1]; FNV61_46100 [QDN91900.1]; FNV61_03785 [QDN84913.1]; FNV61_48960 [QDN92364.1]
GH3 (6): FNV61_51955 [QDN92843.1]; FNV61_34830 [QDN90055.1]; FNV61_19360 [QDN87504.1]; FNV61_32100 [QDN89589.1]; FNV61_12325 [QDN86290.1]; FNV61_29600 (fragment) [QDN89165.1]
GH3+CBM6 (2): FNV61_22975 [QDN88093.1]; FNV61_37495 [QDN90524.1]
GH4 (2): FNV61_21255 [QDN87815.1]; FNV61_44545 [QDN91638.1]
GH5 (3): FNV61_49210 [QDN92404.1]; FNV61_51550 [QDN92783.1]; FNV61_46180 [QDN91914.1]
GH5+CBM46 (1): FNV61_04250 [QDN84985.1]
GH6 (3): FNV61_13250 [QDN93854.1]; FNV61_22310 [QDN87981.1]; FNV61_04035 [QDN84948.1]
GH9 (1): FNV61_46400 [QDN91954.1]
GH10+CBM2 (1): FNV61_32110 [QDN89590.1]
GH10+GH62 (1): FNV61_04030 [QDN84947.1]
GH11+CBM2 (1): FNV61_34055 [QDN94288.1]
GH12 (3): FNV61_37530 [QDN90530.1]; FNV61_37550 [QDN90534.1]; FNV61_04260 [QDN84987.1]
GH13 (11): FNV61_18055 [QDN93934.1]; FNV61_35930 (TreS) [QDN90244.1]; FNV61_18075 [QDN87292.1]; FNV61_16335 [QDN86983.1]; FNV61_09995 [QDN85884.1]; FNV61_35935 [QDN90245.1]; FNV61_03685 [QDN84896.1]; FNV61_06535 (TreS) [QDN85359.1]; FNV61_06530 [QDN85358.1]; FNV61_39385 (TreY) [QDN90848.1]; FNV61_44690 [QDN91663.1]
GH13+CBM41+CBM41+CBM48+GH13 (1): FNV61_18040 (PulA) [QDN93933.1]
GH15 (6): FNV61_55140 [QDN93297.1]; FNV61_54970 [QDN93276.1]; FNV61_15305 [QDN93889.1]; FNV61_28935 [QDN89081.1]; FNV61_42490 [QDN91300.1]; FNV61_15670 [QDN86866.1]
GH16 (1): FNV61_06655 (fragment) [QDN85377.1]
GH16+CBM13 (1): FNV61_02390 [QDN84694.1]
GH16+CBM6 (2): FNV61_44465 [QDN91624.1]; FNV61_51390 [QDN92760.1]
GH18 (4): FNV61_20050 [QDN87615.1]; FNV61_13145 [QDN86427.1]; FNV61_31150 [QDN89427.1]; FNV61_28870 [QDN89069.1]
GH18+CBM5 (1): FNV61_04705 [QDN85054.1]
GH20 (5): FNV61_32770 [QDN94258.1]; FNV61_22845 [QDN94043.1]; FNV61_04550 [QDN85031.1]; FNV61_46150 [QDN91909.1]; FNV61_21980 [QDN87930.1]
GH23 (2): FNV61_26450 [QDN88676.1]; FNV61_00225 [QDN84388.1]
GH25 (3): FNV61_36075 [QDN94319.1]; FNV61_15755 [QDN86881.1]; FNV61_35095 [QDN90100.1]
GH26 (1): FNV61_31935 [QDN89561.1]
GH27 (1): FNV61_03620 [QDN84884.1]
GH27+CBM13 (2): FNV61_50330 [QDN92592.1]; FNV61_04020 [QDN84946.1]
GH27+CBM35 (1): FNV61_07200 [QDN85454.1]
GH27+CBM35+CBM13 (1): FNV61_08875 [QDN85706.1]
GH27+CBM51 (1): FNV61_10805 [QDN93814.1]
GH28+GH29+CBM32+GH27+GH18 (1): FNV61_43495 [QDN91467.1]
GH29 (3): FNV61_46155 [QDN91910.1]; FNV61_10260 [QDN85930.1]; FNV61_46145 [QDN91908.1]
GH29+CBM13 (1): FNV61_04225 [QDN84980.1]
GH29+CBM32+CBM13 (1): FNV61_04145 [QDN84967.1]
GH30 (1): FNV61_42710 [QDN94461.1]
GH30+CBM13 (2): FNV61_36650 [QDN90376.1]; FNV61_50520 [QDN92624.1]
GH31 (3): FNV61_37540 [QDN90532.1]; FNV61_22965 (YicI) [QDN88091.1]; FNV61_12910 [QDN86383.1]
GH32 (1): FNV61_41615 [QDN91180.1]
GH32+CBM38 (1): FNV61_41590 [QDN91176.1]
GH32+CBM38+GH32 (1): FNV61_48475 [QDN92296.1]
GH33 (3): FNV61_20200 [QDN87642.1]; FNV61_43535 [QDN91475.1]; FNV61_18290 [QDN87328.1]
GH35 (3): FNV61_12335 [QDN86292.1]; FNV61_19580 [QDN87543.1]; FNV61_16880 [QDN87081.1]
GH35+CBM51 (1): FNV61_41510 [QDN91164.1]
GH36 (4): FNV61_07225 [QDN85458.1]; FNV61_03600 [QDN84880.1]; FNV61_04240 [QDN84983.1]; FNV61_19870 [QDN87590.1]
GH38 (3): FNV61_03780 [QDN93677.1]; FNV61_46190 [QDN91916.1]; FNV61_44550 [QDN91639.1]
GH39 (1): FNV61_14980 [QDN86745.1]
GH39+CBM13 (1): FNV61_53045 [QDN92998.1]
GH39+CBM35+CBM35+CBM35 (2): FNV61_53050 [QDN92999.1]; FNV61_10910 [QDN86045.1]
GH39+CBMnc (1): FNV61_05280 [QDN85148.1]
GH42 (4): FNV61_50525 [QDN92625.1]; FNV61_37520 [QDN90528.1]; FNV61_46835 [QDN92029.1]; FNV61_10205 [QDN85920.1]
GH43 (2): FNV61_19590 [QDN87545.1]; FNV61_47675 (fragment) [QDN92174.1]
GH43+CBM13 (1): FNV61_39675 [QDN90900.1]
GH43+CBM42 (2): FNV61_46450 [QDN91961.1]; FNV61_46445 [QDN91960.1]
GH43+CBM91 (2): FNV61_16010 [QDN86928.1]; FNV61_04245 [QDN84984.1]
GH43+CBMnc (1): FNV61_04140 [QDN84966.1]
GH43+GH43 (1): FNV61_15955 [QDN86919.1]
GH46 (1): FNV61_41025 [QDN94413.1]
GH51 (2): FNV61_14055 [QDN86580.1]; FNV61_19585 [QDN87544.1]
GH54+CBM42 (1): FNV61_18665 [QDN93948.1]
GH55 (1): FNV61_07185 [QDN85451.1]
GH63 (1): FNV61_53075 [QDN93004.1]
GH65 (1): FNV61_51085 [QDN92713.1]
GH74+CBM2 (1): FNV61_43410 [QDN91453.1]
GH75 (2): FNV61_09890 [QDN85865.1]; FNV61_43455 [QDN91461.1]
GH76 (3): FNV61_50335 [QDN92593.1]; FNV61_50325 [QDN92591.1]; FNV61_04575 [QDN85036.1]
GH77 (1): FNV61_21175 (MalQ) [QDN87799.1]
GH78 (1): FNV61_04570 [QDN85035.1]
GH85 (1): FNV61_46185 [QDN91915.1]
GH87+CBM32+CBM32 (1): FNV61_45610 [QDN91817.1]
GH92 (5): FNV61_50075 [QDN92545.1]; FNV61_38845 [QDN90759.1]; FNV61_10440 (fragment) [QDN85964.1]; FNV61_47280 [QDN92102.1]; FNV61_03275 [QDN84825.1]
GH93+CBM13 (1): FNV61_46840 [QDN94549.1]
GH93+CBM13+CBM13 (1): FNV61_51945 [QDN92841.1]
GH95 (2): FNV61_07195 [QDN85453.1]; FNV61_39985 [QDN90949.1]
GH95+CBM13 (1): FNV61_04150 [QDN93684.1]
GH97 (1): FNV61_36570 [QDN90362.1]
GH105 (2): FNV61_50030 [QDN92537.1]; FNV61_43485 [QDN91465.1]
GH114 (1): FNV61_48915 [QDN92355.1]
GH125 (1): FNV61_50300 [QDN92588.1]
GH127 (1): FNV61_05260 [QDN85145.1]
GH141 (1): FNV61_39485 [QDN90867.1]
GH146 (1): FNV61_46455 [QDN91962.1]
GH154 (1): FNV61_39690 [QDN90903.1]
GH171 (2): FNV61_14780 [QDN86709.1]; FNV61_03305 [QDN84828.1]
GH176 (2): FNV61_19995 [QDN87605.1]; FNV61_38290 [QDN94354.1]
GH178 (1): FNV61_18840 [QDN87413.1]
GH184 (2): FNV61_34290 [QDN89958.1]; FNV61_53320 [QDN93046.1]
GHnc (10): FNV61_56965 [QDN94757.1]; FNV61_18470 [QDN93941.1]; FNV61_33885 [QDN89884.1]; FNV61_15495 [QDN86834.1]; FNV61_15175 [QDN86782.1]; FNV61_16760 [QDN87060.1]; FNV61_34510 [QDN89998.1]; FNV61_18925 [QDN87429.1]; FNV61_03680 [QDN84895.1]; FNV61_50570 [QDN92632.1]
GHnc+CBM50 (4): FNV61_46075 [QDN91898.1]; FNV61_15180 [QDN86783.1]; FNV61_23800 [QDN88225.1]; FNV61_23795 [QDN88224.1]
GT1 (4): FNV61_54745 [QDN93239.1]; FNV61_39435 (MgT) [QDN90858.1]; FNV61_40720 [QDN91052.1]; FNV61_40110 [QDN90969.1]
GT2 (24): FNV61_55745 [QDN93383.1]; FNV61_52115 [QDN94661.1]; FNV61_32845 [QDN94262.1]; FNV61_55460 [QDN93341.1]; FNV61_23110 [QDN94051.1]; FNV61_23170 [QDN88124.1]; FNV61_23070 [QDN88110.1]; FNV61_13105 [QDN86419.1]; FNV61_33550 [QDN89828.1]; FNV61_31930 [QDN89560.1]; FNV61_20580 [QDN87698.1]; FNV61_23430 [QDN88167.1]; FNV61_33540 [QDN89826.1]; FNV61_22300 [QDN87979.1]; FNV61_31950 [QDN89563.1]; FNV61_20575 [QDN87697.1]; FNV61_21450 [QDN87844.1]; FNV61_23065 [QDN88109.1]; FNV61_27025 [QDN88764.1]; FNV61_23075 [QDN88111.1]; FNV61_21445 [QDN87843.1]; FNV61_14960 [QDN86742.1]; FNV61_28785 [QDN89054.1]; FNV61_10305 [QDN85939.1]
GT4 (17): FNV61_23165 (fragment) [QDN94053.1]; FNV61_44320 [QDN94501.1]; FNV61_44070 [QDN94495.1]; FNV61_21485 [QDN87851.1]; FNV61_34495 [QDN89996.1]; FNV61_13665 [QDN86518.1]; FNV61_26055 (MshA) [QDN88608.1]; FNV61_42815 [QDN91355.1]; FNV61_15340 [QDN86809.1]; FNV61_20570 [QDN87696.1]; FNV61_42775 [QDN91347.1]; FNV61_13050 [QDN86408.1]; FNV61_19630 [QDN87552.1]; FNV61_46090 (GlgA) [QDN91899.1]; FNV61_13045 [QDN86407.1]; FNV61_40820 [QDN91060.1]; FNV61_17595 [QDN87207.1]
GT20 (1): FNV61_25670 [QDN88543.1]
GT28 (3): FNV61_30895 (fragment) [QDN94213.1]; FNV61_17325 (MurG) [QDN87158.1]; FNV61_01685 [QDN84602.1]
GT35 (1): FNV61_35945 [QDN90247.1]
GT39 (1): FNV61_24175 [QDN88290.1]
GT51 (7): FNV61_28575 (fragment) [QDN94164.1]; FNV61_33940 [QDN89894.1]; FNV61_27730 [QDN88884.1]; FNV61_22540 [QDN88018.1]; FNV61_29785 [QDN89193.1]; FNV61_19195 [QDN87474.1]; FNV61_29020 [QDN89094.1]
GT87 (4): FNV61_20480 (fragment) [QDN93996.1]; FNV61_25530 (fragment) [QDN94103.1]; FNV61_10140 [QDN85908.1]; FNV61_18975 [QDN87436.1]
GT119 (6): FNV61_17330 (FtsW) [QDN87159.1]; FNV61_48180 (RodA) [QDN92257.1]; FNV61_20855 (RodA) [QDN87746.1]; FNV61_27990 [QDN88927.1]; FNV61_53315 [QDN93045.1]; FNV61_35185 [QDN90116.1]
GTnc (6): FNV61_33165 [QDN94270.1]; FNV61_14965 [QDN86743.1]; FNV61_30110 [QDN89249.1]; FNV61_45190 [QDN91751.1]; FNV61_15120 [QDN86772.1]; FNV61_23365 [QDN88155.1]
PL1 (3): FNV61_28450 [QDN89008.1]; FNV61_49425 [QDN92442.1]; FNV61_15995 [QDN86926.1]
PL3 (2): FNV61_15945 [QDN86917.1]; FNV61_49430 [QDN92443.1]
PL4 (1): FNV61_39680 [QDN90901.1]
PL9 (3): FNV61_52965 [QDN92983.1]; FNV61_15950 [QDN86918.1]; FNV61_15980 [QDN86923.1]
PL11 (1): FNV61_43405 [QDN91452.1]
PL12 (1): FNV61_42790 [QDN91350.1]
PL26 (1): FNV61_13735 [QDN86528.1]
PL38 (1): FNV61_13240 [QDN86445.1]
PL42 (1): FNV61_47905 [QDN92214.1]
PLnc (1): FNV61_26045 [QDN88606.1]
CE1 (1): FNV61_19795 [QDN87579.1]
CE4 (3): FNV61_40090 [QDN94388.1]; FNV61_46290 [QDN91935.1]; FNV61_30900 [QDN89384.1]
CE4+CBM2 (1): FNV61_34060 [QDN89914.1]
CE4+GT2 (2): FNV61_22930 [QDN88085.1]; FNV61_31160 [QDN89429.1]
CE7 (1): FNV61_09965 [QDN85878.1]
CE8 (2): FNV61_15990 [QDN86925.1]; FNV61_15985 [QDN86924.1]
CE9 (1): FNV61_25695 (NagA) [QDN88548.1]
CE12 (2): FNV61_16000 [QDN93900.1]; FNV61_39685 [QDN90902.1]
CE14 (3): FNV61_34225 (MshB) [QDN89946.1]; FNV61_41700 [QDN91194.1]; FNV61_01795 [QDN84615.1]
CEnc+CBM13 (2): FNV61_04235 [QDN84982.1]; FNV61_04015 [QDN84945.1]
AA10 (1): FNV61_22280 [QDN87976.1]
AA10+CBM2 (1): FNV61_38840 [QDN94361.1]
CBM2 (1): FNV61_39905 [QDN90938.1]
CBM2+GH18 (2): FNV61_35580 [QDN90181.1]; FNV61_22080 [QDN87947.1]
CBM2+GH48 (1): FNV61_43415 [QDN91454.1]
CBM2+GH5 (1): FNV61_43420 [QDN91455.1]
CBM2+GH6 (1): FNV61_43425 [QDN91456.1]
CBM3+GHnc (1): FNV61_04560 [QDN85033.1]
CBM6 (1): FNV61_43635 [QDN91494.1]
CBM11+GH3 (1): FNV61_36655 [QDN90377.1]
CBM12+GH19 (1): FNV61_08705 [QDN85679.1]
CBM13 (4): FNV61_51575 [QDN94644.1]; FNV61_24615 [QDN88362.1]; FNV61_50035 [QDN92538.1]; FNV61_07310 (fragment) [QDN85472.1]
CBM13+CE2 (1): FNV61_04230 [QDN84981.1]
CBM13+GH18 (1): FNV61_50045 [QDN94612.1]
CBM13+GH55 (1): FNV61_50040 [QDN92539.1]
CBM13+GH62 (1): FNV61_04135 [QDN93683.1]
CBM16+GH18 (3): FNV61_44555 [QDN94506.1]; FNV61_33765 [QDN89863.1]; FNV61_37465 [QDN90518.1]
CBM32 (2): FNV61_45615 [QDN91818.1]; FNV61_45605 (fragment) [QDN91816.1]
CBM32+CBM32+CBM32+GH2 (1): FNV61_22465 [QDN88007.1]
CBM32+CBM32+CBM32+GH87 (1): FNV61_08025 [QDN85578.1]
CBM32+GH64 (1): FNV61_08030 [QDN85579.1]
CBM35 (2): FNV61_43500 [QDN91468.1]; FNV61_25710 [QDN88551.1]
CBM42 (1): FNV61_16210 [QDN86960.1]
CBM47+GH141+CBM13 (1): FNV61_04130 [QDN84965.1]
CBM48+GH13 (5): FNV61_39390 (GlgX) [QDN90849.1]; FNV61_06545 (GlgB) [QDN85361.1]; FNV61_39350 (TreZ) [QDN90842.1]; FNV61_36005 (GlgX) [QDN90258.1]; FNV61_35920 (GlgB) [QDN90242.1]
CBM50 (1): FNV61_06710 [QDN93733.1]
CBM50+GHnc (1): FNV61_31305 [QDN89454.1]
CBM56+GH64 (1): FNV61_51385 [QDN92759.1]
CBM61+GH53 (1): FNV61_10200 [QDN85919.1]
CBM63 (1): FNV61_04255 [QDN84986.1]
CBM67+CBM67+GH78 (1): FNV61_50230 [QDN92574.1]
CBM67+GH78 (1): FNV61_05000 [QDN85103.1]
CBMnc (3): FNV61_46405 [QDN94543.1]; FNV61_05780 [QDN85229.1]; FNV61_23585 [QDN88193.1]
CBMnc+GH92+CBMnc (1): FNV61_38850 [QDN94362.1]